MapMan bin: Nucleotide metabolism > deoxynucleotides > salvage pathway > thymidylate kinase
Species: Eragrostis curvula
Database: MapMan bin assignment (PLAZA 5.0)
Identifier: 6.3.2.3
Parent bin: Nucleotide metabolism > deoxynucleotides > salvage pathway

Genes assigned to this bin (1):
- EJB05_10903
